A KEGG organism pathway
Organism: Shewanella inventionis (Prokaryotes > Bacteria > other Gammaproteobacteria > Shewanella)
Projected from a reference pathway through KEGG orthologs, so not all of it need apply to this organism.

[Reaction sequence 1]
(1) L-Glutamate => L-Glutamyl-tRNA(Glu). tRNA(Glu) + L-Glutamate + ATP <=> L-Glutamyl-tRNA(Glu) + Diphosphate + AMP (R05578, EC 6.1.1.17). Catalysed by glutamyl-tRNA synthetase: gltX (K8B83_16820).
(2) L-Glutamyl-tRNA(Glu) => (S)-4-Amino-5-oxopentanoate. L-Glutamyl-tRNA(Glu) + NADPH + H+ <=> (S)-4-Amino-5-oxopentanoate + tRNA(Glu) + NADP+ (R04109, EC 1.2.1.70). Catalysed by glutamyl-tRNA reductase: hemA (K8B83_19275).
(3) (S)-4-Amino-5-oxopentanoate => 5-Aminolevulinate. 5-Aminolevulinate <=> (S)-4-Amino-5-oxopentanoate (R02272, EC 5.4.3.8). Catalysed by glutamate-1-semialdehyde 2,1-aminomutase: hemL (K8B83_18420).
(4) 5-Aminolevulinate => Porphobilinogen. 2 5-Aminolevulinate <=> Porphobilinogen + 2 H2O (R00036, EC 4.2.1.24). Catalysed by porphobilinogen synthase: hemB (K8B83_20925).
(5) Porphobilinogen => Hydroxymethylbilane. 4 Porphobilinogen + H2O <=> Hydroxymethylbilane + 4 Ammonia (R00084, EC 2.5.1.61). Catalysed by hydroxymethylbilane synthase: hemC (K8B83_21075).
(6) Hydroxymethylbilane => Uroporphyrinogen III. Hydroxymethylbilane <=> Uroporphyrinogen III + H2O (R03165, EC 4.2.1.75). Catalysed by uroporphyrinogen-III synthase: K8B83_21080.
(7) Uroporphyrinogen III => Coproporphyrinogen III. Uroporphyrinogen III <=> Coproporphyrinogen III + 4 CO2 (R03197, EC 4.1.1.37). Catalysed by uroporphyrinogen decarboxylase: hemE (K8B83_20845).
(8) Coproporphyrinogen III => Protoporphyrinogen IX. Coproporphyrinogen III + Oxygen <=> Protoporphyrinogen IX + 2 CO2 + 2 H2O (R03220, EC 1.3.3.3). Catalysed by coproporphyrinogen III oxidase: hemF (K8B83_02325). Alternatively: Coproporphyrinogen III + 2 S-Adenosyl-L-methionine <=> Protoporphyrinogen IX + 2 CO2 + 2 L-Methionine + 2 5'-Deoxyadenosine (R06895, EC 1.3.98.3). Catalysed by oxygen-independent coproporphyrinogen III oxidase: hemN (K8B83_02405).
(9) Protoporphyrinogen IX => Protoporphyrin. Protoporphyrinogen IX + 3 Quinone <=> Protoporphyrin + 3 Hydroquinone (R09489, EC 1.3.5.3). Catalysed by menaquinone-dependent protoporphyrinogen oxidase: hemG (K8B83_02265), hemG (K8B83_02275), hemG (K8B83_06675).
(10) Protoporphyrin => Heme. Protoporphyrin + Fe2+ <=> Heme + 2 H+ (R00310, EC 4.98.1.1). Catalysed by protoporphyrin/coproporphyrin ferrochelatase: hemH (K8B83_17790).

[Reaction sequence 2 (genes listed for only part of it)]
(1) L-Glutamyl-tRNA(Glu) => (S)-4-Amino-5-oxopentanoate. Reaction R04109 (hemA), as in step 2 of reaction sequence 1.
(2) (S)-4-Amino-5-oxopentanoate => 5-Aminolevulinate. Reaction R02272 (hemL), as in step 3 of reaction sequence 1.
(3) 5-Aminolevulinate => Porphobilinogen. Reaction R00036 (hemB), as in step 4 of reaction sequence 1.
(4) Porphobilinogen => Hydroxymethylbilane. Reaction R00084 (hemC), as in step 5 of reaction sequence 1.
(5) Hydroxymethylbilane => Uroporphyrinogen III. Reaction R03165 (K8B83_21080), as in step 6 of reaction sequence 1.
(6) Uroporphyrinogen III => Precorrin 2. 2 S-Adenosyl-L-methionine + Uroporphyrinogen III <=> 2 S-Adenosyl-L-homocysteine + Precorrin 2 (R03194, EC 2.1.1.107). Catalysed by uroporphyrin-III C-methyltransferase: cobA (K8B83_15275), cobA (K8B83_19885); uroporphyrin-III C-methyltransferase: K8B83_21085.
(7) Precorrin 2 => Sirohydrochlorin. Precorrin 2 + NAD+ <=> Sirohydrochlorin + NADH + H+ (R03947, EC 1.3.1.76). Catalysed by precorrin-2 dehydrogenase: K8B83_16680.
(8) Sirohydrochlorin => Siroheme. Reaction R02864. No gene is listed for this step.

[Further reactions]
- Hydrogenobyrinate a,c diamide => Cob(II)yrinate a,c diamide. Hydrogenobyrinate a,c diamide + Cobalt ion + ATP + H2O <=> Cob(II)yrinate a,c diamide + Orthophosphate + ADP + H+ (R05227, EC 6.6.1.2). Catalysed by cobaltochelatase CobS: K8B83_07950.
- Cob(II)yrinate a,c diamide => Adenosyl cobyrinate a,c diamide. 2 ATP + 2 Cob(II)yrinate a,c diamide + [Reduced NADPH---hemoprotein reductase] <=> 2 Triphosphate + 2 Adenosyl cobyrinate a,c diamide + [Oxidized NADPH---hemoprotein reductase] (R12184, EC 2.5.1.17). Catalysed by cob(I)alamin adenosyltransferase: cobO (K8B83_07005).
- Adenosyl cobyrinate hexaamide => Adenosyl cobinamide. ATP + Adenosyl cobyrinate hexaamide + (R)-1-Aminopropan-2-ol <=> ADP + Orthophosphate + Adenosyl cobinamide (R07302, EC 6.3.1.10). Catalysed by adenosylcobinamide-phosphate synthase: K8B83_18355.
- Adenosyl cobyrinate hexaamide => Adenosyl cobinamide phosphate. Adenosyl cobyrinate hexaamide + D-1-Aminopropan-2-ol O-phosphate + ATP <=> Adenosyl cobinamide phosphate + ADP + Orthophosphate (R06529, EC 6.3.1.10). Catalysed by adenosylcobinamide-phosphate synthase: K8B83_18355.
- Adenosine-GDP-cobinamide + alpha-Ribazole => Cobamide coenzyme. Cobamide coenzyme + GMP <=> Adenosine-GDP-cobinamide + alpha-Ribazole (R05223, EC 2.7.8.26). Catalysed by adenosylcobinamide-GDP ribazoletransferase: K8B83_06995.
- Coproporphyrin III => Fe-coproporphyrin III. Fe-coproporphyrin III + 2 H+ <=> Coproporphyrin III + Fe2+ (R11329, EC 4.99.1.9). Catalysed by protoporphyrin/coproporphyrin ferrochelatase: hemH.
- Cob(I)yrinate a,c diamide => Adenosyl cobyrinate a,c diamide. Cob(I)yrinate a,c diamide + ATP <=> Adenosyl cobyrinate a,c diamide + Triphosphate (R05220, EC 2.5.1.17). Catalysed by cob(I)alamin adenosyltransferase: cobO.
- Uroporphyrinogen I => Coproporphyrinogen I. Uroporphyrinogen I <=> Coproporphyrinogen I + 4 CO2 (R04972, EC 4.1.1.37). Catalysed by uroporphyrinogen decarboxylase: hemE.
- Fe2+ => Fe3+. Oxygen + 4 Fe2+ + 4 H+ <=> 4 Fe3+ + 2 H2O (R00078, EC 1.16.3.1). Catalysed by bacterioferritin: bfr (K8B83_07420), bfr (K8B83_07425).
- Heme => Heme O. Heme + H2O + trans,trans-Farnesyl diphosphate <=> Heme O + Diphosphate (R07411, EC 2.5.1.141). Catalysed by heme o synthase: cyoE (K8B83_00625).
- Heme O => Heme A. Heme O + H2O + 2 Acceptor <=> Heme A + 2 Reduced acceptor (R07412, EC 1.17.99.9). Catalysed by heme a synthase: K8B83_00620.
- Cob(I)alamin => Cobamide coenzyme. ATP + Cob(I)alamin <=> Triphosphate + Cobamide coenzyme (R01492, EC 2.5.1.17). Catalysed by cob(I)alamin adenosyltransferase: cobO.
- Cobinamide => Adenosyl cobinamide. ATP + Cobinamide <=> Triphosphate + Adenosyl cobinamide (R07268, EC 2.5.1.17). Catalysed by cob(I)alamin adenosyltransferase: cobO.

[Compounds on the reference map, across all species]
L-Glutamate; Heme; Glycine; L-Threonine; Cobamide coenzyme; 5-Aminolevulinate; Bilirubin; Biliverdin; Cytochrome c; Cob(II)alamin; Siroheme; Cob(I)alamin; Porphobilinogen; Aquacob(III)alamin; Hydroxymethylbilane; Uroporphyrinogen III; Protoporphyrinogen IX; Hemoglobin; Chlorophyllide; Protoporphyrin; Precorrin 2; Uroporphyrin III; 4,5-Dioxopentanoate; Cyanocobalamin; Protochlorophyllide; L-Glutamyl-tRNA(Glu); Transferrin[Fe(II)]2; Dimethylbenzimidazole; Transferrin[Fe(III)]2; (R)-1-Aminopropan-2-ol; Coproporphyrinogen III; Aminoimidazole ribotide; Magnesium protoporphyrin; (S)-4-Amino-5-oxopentanoate; D-1-Aminopropan-2-ol O-phosphate; Magnesium protoporphyrin monomethyl ester; N1-(5-Phospho-alpha-D-ribosyl)-5,6-dimethylbenzimidazole; Chlorophyll a; Chlorophyll b; Uroporphyrinogen I; Uroporphyrin I; Coproporphyrinogen I; Coproporphyrin I; Coproporphyrin III; Precorrin 3A; Cobyrinate; Cobinamide; alpha-Ribazole; Coenzyme F430; Sirohydrochlorin; Apoferritin; Apotransferrin; Oxyhemoglobin; Myoglobin; Cytochrome a; Catalase; Peroxidase; (3Z)-Phycocyanobilin; Bilirubin beta-diglucuronide; L-Urobilinogen; I-Urobilinogen; D-Urobilinogen; L-Urobilin; Urobilin; D-Urobilin; Pheophytin a; Bacteriopheophytin; (3Z)-Phycoerythrobilin; (3Z)-Phytochromobilin; Precorrin 6Y; Precorrin 6X; Hydrogenobyrinate; Precorrin 3B; Precorrin 4; Precorrin 8X; Precorrin 5; Hydrogenobyrinate a,c diamide; Cob(II)yrinate a,c diamide; Cob(I)yrinate a,c diamide; Adenosyl cobyrinate a,c diamide; Adenosyl cobyrinate hexaamide; Adenosyl cobinamide; Adenosyl cobinamide phosphate; Adenosine-GDP-cobinamide; Bacteriochlorophyll a; Bacteriochlorophyll b; Cobalt-sirohydrochlorin; Cobalt-precorrin 4; Cobalt-precorrin 6; Cobalt-dihydro-precorrin 6; Cobalt-precorrin 8; 15,16-Dihydrobiliverdin; 13(1)-Hydroxy-magnesium-protoporphyrin IX 13-monomethyl ester; 13(1)-Oxo-magnesium-protoporphyrin IX 13-monomethyl ester; Divinylprotochlorophyllide; Divinyl chlorophyllide a; Divinylchlorophyll a; Zn-Bacteriochlorophyll a; L-Threonine O-3-phosphate; Fe2+; Fe3+; Heme A; Heme O; Cobalt-precorrin 5A; Cobalt-precorrin 5B; Cobalt-precorrin 7; 7(1)-Hydroxychlorophyllide a; Chlorophyllide b; Cobalt-factor III; Pheophorbide a; Red chlorophyll catabolite; Pyropheophorbide a; Primary fluorescent chlorophyll catabolite; 7(1)-Hydroxychlorophyll a; 3-Vinylbacteriochlorophyllide a; 3-Hydroxyethylbacteriochlorophyllide a; 3-Hydroxyethylchlorophyllide a; Bacteriochlorophyllide a; Bacteriochlorophyllide b; 8-Ethyl-12-methyl-3-vinylbacteriochlorophyllide d; Bacteriochlorophyllide d; Bacteriochlorophyllide c; Bacteriochlorophyll d; Bacteriochlorophyll c; Ferritin; 5-Oxo-delta-bilirubin; Geranylgeranyl bacteriochlorophyllide a; Fe-coproporphyrin III; 8,12-Diethyl-3-vinylbacteriochlorophyllide d; 12-Ethyl-8-propyl-3-vinylbacteriochlorophyllide d; 12-Ethyl-8-isobutyl-3-vinylbacteriochlorophyllide d; 8-Ethyl-12-methylbacteriochlorophyllide d; 8,12-Diethylbacteriochlorophyllide d; 12-Ethyl-8-propylbacteriochlorophyllide d; 12-Ethyl-8-isobutylbacteriochlorophyllide d; Geranylgeranyl bacteriochlorophyllide b; Nickel-sirohydrochlorin; Nickel-sirohydrochlorin a,c-diamide; 15,17(3)-Seco-F430-17(3)-acid; Bacteriochlorophyllide e; Biliverdin-IX-delta; Biliverdin-IX-beta; 5-Hydroxybenzimidazole; 12,18-Didecarboxysiroheme; Dihydro-heme d1; Heme d1; 5-Methoxybenzimidazole; 5-Methoxy-6-methylbenzimidazole

The pathway described above: Porphyrin metabolism - Shewanella inventionis
KEGG pathway sinv00860
Class: Metabolism > Metabolism of cofactors and vitamins

Porphyrins are a group of chemical compounds with the backbone ring structure consisting of four linked pyrrole units. Metal complexes of porphyrins, as well as those of corrinoids with the one-carbon shorter ring structure, play important biological roles. They include iron-containing heme, magnesium-containing chlorophyll, nickel-containing coenzyme F430 and cobalt-containing cobamide (such as vitamin B12 coenzyme) as shown in this map.

[Modules complete in this genome]
- Heme biosynthesis, plants and bacteria, glutamate => heme (M00121)

[Related pathways]
- Purine metabolism; Alanine, aspartate and glutamate metabolism; Glycine, serine and threonine metabolism; Riboflavin metabolism
